One subsystem of EMBL GEMs Microbacterium luticocti DSM 19459, a genome-scale metabolic model of Microbacterium luticocti DSM 19459: 8 reactions and 5 genes.
The model file names no subsystems; reactions are grouped by the subsystem or pathway that their identifiers have in BiGG, VMH, KEGG or MetaCyc, so a group may be only a fragment of its pathway.

reaction | equation | compartment | EC | gene rule | PMID
Dihydroxy acid dehydratase  2 3 dihydroxy 3 methylpentanoate | (R)-2,3-Dihydroxy-3-methylpentanoate -> H2O + R 2 Oxo 3 methylpentanoate | cytosol | - | - | -
Isoleucine dehydrogenase | H2O + L-Isoleucine + NAD+ <-> H+ + NADH + Ammonium + R 2 Oxo 3 methylpentanoate | cytosol | 1.4.1.20, 1.4.1.9 | WP_029144670.1 | -
Imidazolonepropionase | H2O + 4-Imidazolone-5-propanoate -> N-Formimidoyl-L-glutamate | cytosol | 3.5.2, 3.5.2.7 | WP_029144664.1 | -
Formimidoylglutamase | H2O + N-Formimidoyl-L-glutamate -> L-Glutamate + Formamide | cytosol | 3.5.3.8 | WP_029144662.1 | -
Ornithine carbamoyltransferase | Carbamoyl phosphate + L Ornithine <-> L-Citrulline + H+ + Phosphate | cytosol | 2.1.3.3 | - | -
Ornithine transaminase | 2-Oxoglutarate + L Ornithine -> L-Glutamate + L-Glutamate 5-semialdehyde | cytosol | 2.6.1.13 | WP_029144832.1 | -
O succinylhomoserine lyase  methanethiol | O-Succinyl-L-homoserine + Methanethiol -> H+ + L-Methionine + Succinate | cytosol | 4.2.99.9 | - | -
Tryptophanase  L cysteine | L-Cysteine + H2O -> H+ + Hydrogen sulfide + Ammonium + Pyruvate | cytosol | 4.4.1.1, 4.4.1.28, 4.4.1.8 | WP_029145980.1 | -

Genes: WP_029144662.1, WP_029144670.1, WP_029144664.1, WP_029144832.1, WP_029145980.1

Subsystem: Amino acids and related molecules